FMN biosynthesis in Sphingomonas palmae

Class: Cofactor biosynthesis. Proteins placed by automatic annotation (unreviewed entries).

Sub-pathway: FMN from riboflavin (ATP route)
Step 1 of 1: riboflavin kinase (EC 2.7.1.26); FAD synthase (EC 2.7.7.2). Genes: SAMN05216382_2142 (A0A1H7R5F2)
  riboflavin + ATP = FMN + ADP + H(+) [RHEA:14357]
  FMN + ATP + H(+) = FAD + diphosphate [RHEA:17237]
